Pathway: C5-Branched dibasic acid metabolism - Halorubrum ezzemoulense
KEGG pathway hezz00660
Organism: Halorubrum ezzemoulense (Prokaryotes > Archaea > Methanobacteriota > Halorubrum)
The steps and any description are KEGG's general ones. This genome's genes are matched to them by orthology.
Class: Metabolism > Carbohydrate metabolism

[Isoleucine biosynthesis, pyruvate => 2-oxobutanoate (module M00535, complete in this genome)]
(1) Pyruvate => (R)-2-Methylmalate. Acetyl-CoA + Pyruvate + H2O <=> (R)-2-Methylmalate + CoA (R07399, EC 2.3.3.21). Catalysed by (R)-citramalate synthase: EO776_01415.
(2) (R)-2-Methylmalate <=> 2-Methylmaleate. (R)-2-Methylmalate <=> 2-Methylmaleate + H2O (R03896, EC 4.2.1.35). Catalysed by 3-isopropylmalate/(R)-2-methylmalate dehydratase large subunit: EO776_16370, leuC (EO776_06150); 3-isopropylmalate/(R)-2-methylmalate dehydratase small subunit: EO776_16365, leuD (EO776_06155).
(3) 2-Methylmaleate <=> D-erythro-3-Methylmalate. 2-Methylmaleate + H2O <=> D-erythro-3-Methylmalate (R03898, EC 4.2.1.35). Catalysed by 3-isopropylmalate/(R)-2-methylmalate dehydratase large subunit: EO776_16370, leuC; 3-isopropylmalate/(R)-2-methylmalate dehydratase small subunit: EO776_16365, leuD.
(4) D-erythro-3-Methylmalate <=> 2-Oxobutanoate. 2-Oxobutanoate + CO2 + NADH + H+ <=> D-erythro-3-Methylmalate + NAD+ (R00994, EC 1.1.1.85). Catalysed by 3-isopropylmalate dehydrogenase: EO776_06160.

[Further reactions]
Pyruvate => (S)-2-Acetolactate. (S)-2-Acetolactate + CO2 <=> 2 Pyruvate (R00226, EC 2.2.1.6). Catalysed by acetolactate synthase I/II/III large subunit: EO776_09230, EO776_16240, ilvB (EO776_06135); acetolactate synthase I/III small subunit: ilvN (EO776_06140).
Itaconate <=> Itaconyl-CoA. ATP + Itaconate + CoA <=> ADP + Orthophosphate + Itaconyl-CoA (R02404, EC 6.2.1.5). Catalysed by succinyl-CoA synthetase alpha subunit: sucD (EO776_08165); succinyl-CoA synthetase beta subunit: EO776_08170.

[Modules complete in this genome]
Isoleucine biosynthesis, pyruvate => 2-oxobutanoate (M00535)
